Starch and sucrose metabolism in Prevotella dentalis DSM 3688
Subsystem of AGORA2 Prevotella dentalis DSM 3688, a genome-scale metabolic model of Prevotella dentalis DSM 3688, version 2.01. It holds 11 reactions and 11 genes.
Reactions are grouped by the subsystem they have in other AGORA2 strains.

- Maltose + maltotriose → D-glucose + Maltotetraose in the cytoplasm. Amylomaltase (maltotriose) (EC 2.4.1.25), encoded by HMPREF9136_RS04550. MetaNetX MNXR94163.
- H2O + alpha-Methyl-D-glucoside ⇌ D-glucose + methanol in the cytoplasm. beta-glucosidase (methyl-alpha-D-glucoside) (EC 3.2.1.21), encoded by HMPREF9136_RS10935 or HMPREF9136_RS09340 or HMPREF9136_RS10940 or HMPREF9136_RS09305. MetaNetX MNXR94312.
- H2O + beta-Methylglucoside ⇌ D-glucose + methanol in the cytoplasm. beta-glucosidase (EC 3.2.1.21), encoded by HMPREF9136_RS10935 or HMPREF9136_RS09340 or HMPREF9136_RS09305 or HMPREF9136_RS10940. MetaNetX MNXR94313.
- Maltose + Maltotetraose → D-glucose + maltopentaose in the cytoplasm. Amylomaltase (maltotetraose) (EC 2.4.1.25), encoded by HMPREF9136_RS04550. MetaNetX MNXR94164.
- Maltose + maltopentaose → D-glucose + Maltohexaose in the cytoplasm. Amylomaltase (maltopentaose) (EC 2.4.1.25), encoded by HMPREF9136_RS04550. MetaNetX MNXR94165.
- Maltose + Maltohexaose → D-glucose + maltoheptaose in the cytoplasm. Amylomaltase (maltohexaose) (EC 2.4.1.25), encoded by HMPREF9136_RS04550. MetaNetX MNXR94166.
- cellobiose + H2O → 2 D-glucose in the cytoplasm. 1,4-beta-D-Glucan glucohydrolase (EC 3.2.1.21), encoded by HMPREF9136_RS10940 or HMPREF9136_RS09305 or HMPREF9136_RS10935 or HMPREF9136_RS09340. MetaNetX MNXR6106.
- H2O + Sucrose 6-phosphate → D-Fructose + D-Glucose 6-phosphate in the cytoplasm. beta-fructofuranosidase (EC 3.2.1.26), encoded by HMPREF9136_RS06650 or HMPREF9136_RS06645 or HMPREF9136_RS00300. MetaNetX MNXR82862.
- Glycogen + phosphate → D-Glucose 1-phosphate in the cytoplasm. glycogen phosphorylase, encoded by HMPREF9136_RS01760. MetaNetX MNXR93939.
- H2O + Maltose → 2 D-glucose in the cytoplasm. Alpha-Glucosidase (EC 3.2.1.20), encoded by HMPREF9136_RS07905. KEGG R00028; MetaNetX MNXR101350.
- Acetyl-CoA + Maltose ⇌ Acetyl-maltose + CoA in the cytoplasm. maltose O-acetyltransferase (EC 2.3.1.79), encoded by HMPREF9136_RS10955. MetaNetX MNXR3392.